Pyruvate metabolism - Brevibacillus humidisoli
KEGG pathway bhui00620
Organism: Brevibacillus humidisoli (Prokaryotes > Bacteria > Bacilli > Brevibacillus)
Projected from a reference pathway through KEGG orthologs, so not all of it need apply to this organism.
Class: Metabolism > Carbohydrate metabolism

## Pyruvate oxidation, pyruvate => acetyl-CoA (module M00307, complete in this genome)
Step 1: Pyruvate + Thiamin diphosphate => 2-(alpha-Hydroxyethyl)thiamine diphosphate. Pyruvate + Thiamin diphosphate <=> 2-(alpha-Hydroxyethyl)thiamine diphosphate + CO2 (R00014, EC 1.2.4.1). Catalysed by pyruvate dehydrogenase E1 component subunit alpha: pdhA (LOK74_07170); pyruvate dehydrogenase E1 component subunit beta: LOK74_07175.
Step 2: 2-(alpha-Hydroxyethyl)thiamine diphosphate + Enzyme N6-(lipoyl)lysine <=> [Dihydrolipoyllysine-residue acetyltransferase] S-acetyldihydrolipoyllysine + Thiamin diphosphate (R03270, EC 1.2.4.1). Catalysed by pyruvate dehydrogenase E1 component subunit alpha: pdhA; pyruvate dehydrogenase E1 component subunit beta: LOK74_07175.
Step 3: [Dihydrolipoyllysine-residue acetyltransferase] S-acetyldihydrolipoyllysine <=> Acetyl-CoA + Enzyme N6-(dihydrolipoyl)lysine. Acetyl-CoA + Enzyme N6-(dihydrolipoyl)lysine <=> CoA + [Dihydrolipoyllysine-residue acetyltransferase] S-acetyldihydrolipoyllysine (R02569, EC 2.3.1.12). Catalysed by pyruvate dehydrogenase E2 component (dihydrolipoyllysine-residue acetyltransferase): LOK74_07180, LOK74_07670, LOK74_16415, LOK74_23250.
Alternative to steps 1-3: Pyruvate => Acetyl-CoA. Pyruvate + CoA + NAD+ <=> Acetyl-CoA + CO2 + NADH + H+ (R00209, EC 1.2.1.104). Catalysed by pyruvate dehydrogenase E1 component subunit alpha: pdhA; pyruvate dehydrogenase E1 component subunit beta: LOK74_07175; dihydrolipoyl dehydrogenase: lpdA (LOK74_07185), lpdA (LOK74_07675), lpdA (LOK74_10500), lpdA (LOK74_16410), lpdA (LOK74_23255); pyruvate dehydrogenase E2 component (dihydrolipoyllysine-residue acetyltransferase): LOK74_07180, LOK74_07670, LOK74_16415, LOK74_23250. Alternatively: 2 Reduced ferredoxin + Acetyl-CoA + CO2 + 2 H+ <=> 2 Oxidized ferredoxin + Pyruvate + CoA (R01196, EC 1.2.7.1, 1.2.7.11). Catalysed by pyruvate ferredoxin oxidoreductase alpha subunit: LOK74_16295; pyruvate ferredoxin oxidoreductase gamma subunit: LOK74_16300; 2-oxoglutarate/2-oxoacid ferredoxin oxidoreductase subunit alpha: LOK74_06885; 2-oxoglutarate/2-oxoacid ferredoxin oxidoreductase subunit beta: LOK74_06890.
Step 4: Enzyme N6-(dihydrolipoyl)lysine <=> Enzyme N6-(lipoyl)lysine. Enzyme N6-(dihydrolipoyl)lysine + NAD+ <=> Enzyme N6-(lipoyl)lysine + NADH + H+ (R07618, EC 1.8.1.4). Catalysed by dihydrolipoyl dehydrogenase: lpdA.

## Further reactions
Oxaloacetate <=> (S)-Malate. (S)-Malate + NAD+ <=> Oxaloacetate + NADH + H+ (R00342, EC 1.1.1.37). Catalysed by malate dehydrogenase: mdh (LOK74_03050).
Phosphoenolpyruvate => Pyruvate. ATP + Pyruvate <=> ADP + Phosphoenolpyruvate (R00200, EC 2.7.1.40). Catalysed by pyruvate kinase: pyk (LOK74_03020).
Pyruvate => Acetyl phosphate. Pyruvate + Orthophosphate + Oxygen <=> Acetyl phosphate + Hydrogen peroxide + CO2 (R00207, EC 1.2.3.3). Catalysed by pyruvate oxidase: LOK74_03810.
Acetate <=> Acetyl adenylate. ATP + Acetate <=> Diphosphate + Acetyl adenylate (R00316, EC 6.2.1.1). Catalysed by acetyl-CoA synthetase: LOK74_04670, LOK74_08400, acsA (LOK74_11640).
Acetyl adenylate <=> Acetyl-CoA. Acetyl adenylate + CoA <=> AMP + Acetyl-CoA (R00236, EC 6.2.1.1). Catalysed by acetyl-CoA synthetase: LOK74_04670, LOK74_08400, acsA.
Acetyl-CoA => Acetoacetyl-CoA. 2 Acetyl-CoA <=> CoA + Acetoacetyl-CoA (R00238, EC 2.3.1.9). Catalysed by acetyl-CoA C-acetyltransferase: LOK74_11190, LOK74_11280, LOK74_13760, LOK74_19360, LOK74_19575.
Acetyl-CoA => (S)-Malate. (S)-Malate + CoA <=> Acetyl-CoA + H2O + Glyoxylate (R00472, EC 2.3.3.9). Catalysed by malate synthase: aceB (LOK74_09520).
(S)-Malate <=> Pyruvate. (S)-Malate + NAD+ <=> Pyruvate + CO2 + NADH + H+ (R00214, EC 1.1.1.38). Catalysed by malate dehydrogenase (oxaloacetate-decarboxylating): LOK74_02990.
Pyruvate => Oxaloacetate. ATP + Pyruvate + HCO3- <=> ADP + Orthophosphate + Oxaloacetate (R00344, EC 6.4.1.1). Catalysed by pyruvate carboxylase: pyc (LOK74_03685).
Pyruvate => Acetate. Pyruvate + Ubiquinone + H2O <=> Acetate + Ubiquinol + CO2 (R03145, EC 1.2.5.1). Catalysed by pyruvate dehydrogenase (quinone): LOK74_10915.
Acetyl-CoA => Malonyl-CoA. ATP + Acetyl-CoA + HCO3- <=> ADP + Orthophosphate + Malonyl-CoA (R00742, EC 6.4.1.2). Catalysed by acetyl-CoA carboxylase, biotin carboxylase subunit: accC (LOK74_00665), LOK74_05190, accC (LOK74_10650); acetyl-CoA carboxylase carboxyl transferase subunit alpha: accA (LOK74_03010); acetyl-CoA carboxylase carboxyl transferase subunit beta: accD (LOK74_03005); acetyl-CoA carboxylase biotin carboxyl carrier protein: accB (LOK74_00660), LOK74_05195, accB (LOK74_10655).
Acetyl-CoA => alpha-Isopropylmalate. alpha-Isopropylmalate + CoA <=> Acetyl-CoA + 3-Methyl-2-oxobutanoic acid + H2O (R01213, EC 2.3.3.13). Catalysed by 2-isopropylmalate synthase: LOK74_14110, LOK74_14565, cimA (LOK74_15300).
(R)-Lactate => Pyruvate. (R)-Lactate + 2 Ferricytochrome c <=> Pyruvate + 2 Ferrocytochrome c + 2 H+ (R00197, EC 1.1.2.4). Catalysed by D-lactate dehydrogenase (cytochrome): LOK74_15295.
Oxaloacetate <=> Phosphoenolpyruvate. ATP + Oxaloacetate <=> ADP + Phosphoenolpyruvate + CO2 (R00341, EC 4.1.1.49). Catalysed by phosphoenolpyruvate carboxykinase (ATP): pckA (LOK74_16960).
Phosphoenolpyruvate => Pyruvate. Nucleoside triphosphate + Pyruvate <=> NDP + Phosphoenolpyruvate (R02320, EC 2.7.1.40). Catalysed by pyruvate kinase: pyk.
(S)-Malate <=> Fumarate. (S)-Malate <=> Fumarate + H2O (R01082, EC 4.2.1.2). Catalysed by fumarate hydratase, class I: LOK74_11515.
(S)-Malate <=> Oxaloacetate. (S)-Malate + FAD <=> Oxaloacetate + FADH2 (R01257, EC 1.1.5.4). Catalysed by malate dehydrogenase (quinone): LOK74_20425.
(S)-Lactate <=> (R)-Lactate (R01450, EC 5.1.2.1). Catalysed by lactate racemase: larA (LOK74_12340).
Acetaldehyde <=> Acetyl-CoA. Acetaldehyde + CoA + NAD+ <=> Acetyl-CoA + NADH + H+ (R00228, EC 1.2.1.10). Catalysed by acetaldehyde dehydrogenase: LOK74_00605.
Acetaldehyde <=> Acetate. Acetaldehyde + NADP+ + H2O <=> Acetate + NADPH + H+ (R00711, EC 1.2.1.-). Catalysed by aldehyde dehydrogenase: LOK74_00410, LOK74_16455.
Ethanol <=> Acetaldehyde. Ethanol + NAD+ <=> Acetaldehyde + NADH + H+ (R00754, EC 1.1.1.1). Catalysed by S-(hydroxymethyl)glutathione dehydrogenase / alcohol dehydrogenase: LOK74_08395; alcohol dehydrogenase, propanol-preferring: adhP (LOK74_00405).
(R)-S-Lactoylglutathione => (R)-Lactate. (R)-S-Lactoylglutathione + H2O <=> Glutathione + (R)-Lactate (R01736, EC 3.1.2.6). Catalysed by hydroxyacylglutathione hydrolase: LOK74_05140.
Methylglyoxal <=> (S)-Lactaldehyde. (S)-Lactaldehyde + NADP+ <=> Methylglyoxal + NADPH + H+ (R02260, EC 1.1.1.283). Catalysed by methylglyoxal/glyoxal reductase: LOK74_15625.
(R)-S-Lactoylglutathione <=> Methylglyoxal. (R)-S-Lactoylglutathione <=> Glutathione + Methylglyoxal (R02530, EC 4.4.1.5). Catalysed by lactoylglutathione lyase: LOK74_02265, LOK74_06020, LOK74_11935.

## Compounds on the reference map, across all species
Pyruvate; Acetyl-CoA; Acetate; Oxaloacetate; Succinate; Formate; Thiamin diphosphate; Phosphoenolpyruvate; Malonyl-CoA; Acetaldehyde; Fumarate; (S)-Malate; (S)-Lactate; Acetyl phosphate; (R)-Lactate; Acetoacetyl-CoA; (S)-Lactaldehyde; Ethanol; Methylglyoxal; (R)-Lactaldehyde; (R)-2-Hydroxybutane-1,2,4-tricarboxylate; (R)-2-Ethylmalate; alpha-Isopropylmalate; Acetylenedicarboxylate; (R)-S-Lactoylglutathione; 2-Hydroxyethylenedicarboxylate; 2-(alpha-Hydroxyethyl)thiamine diphosphate; Acetyl adenylate; 2-Propylmalate; Enzyme N6-(lipoyl)lysine; Enzyme N6-(dihydrolipoyl)lysine; [Dihydrolipoyllysine-residue acetyltransferase] S-acetyldihydrolipoyllysine

## Modules complete in this genome
Pyruvate oxidation, pyruvate => acetyl-CoA (M00307)

## Related pathways
Glycolysis / Gluconeogenesis; Citrate cycle (TCA cycle); Fatty acid biosynthesis; Alanine, aspartate and glutamate metabolism; Glycine, serine and threonine metabolism; Valine, leucine and isoleucine biosynthesis; Lysine biosynthesis; Glyoxylate and dicarboxylate metabolism; Propanoate metabolism; Butanoate metabolism; Nicotinate and nicotinamide metabolism; Biosynthesis of type II polyketide backbone; Biosynthesis of enediyne antibiotics
